Mycobacterium sp. JS623

Carbohydrate-active enzymes of this genome, by CAZy family (locus or protein name [GenBank protein]).
Taxonomy ID: 212767
Lineage: cellular organisms; Bacteria; Bacillati; Actinomycetota; Actinomycetes; Mycobacteriales; Mycobacteriaceae; Mycobacterium; unclassified Mycobacterium
Glycoside Hydrolases (GH) in 53 proteins; GlycosylTransferases (GT) in 66 proteins; Carbohydrate Esterases (CE) in 25 proteins; Carbohydrate-Binding Modules (CBM) in 5 proteins

GH2
  Mycsm_01290 [AGB21707.1]
  Mycsm_03422 [AGB23722.1]
GH3
  Mycsm_00187 [AGB20648.1]
GH5
  Mycsm_05170 [AGB25371.1]
  Mycsm_06519 [AGB26659.1]
  Mycsm_06521 [AGB26661.1]
GH6
  Mycsm_06408 [AGB26559.1]
GH8
  Mycsm_00831 [AGB21264.1]
GH13
  Mycsm_04628 [AGB24860.1]
  Mycsm_02945 [AGB23269.1]
  Mycsm_03311 [AGB23617.1]
  Mycsm_04286 [AGB24534.1]
  Mycsm_06310 [AGB26463.1]
GH15
  Mycsm_04112 [AGB24365.1]
  Mycsm_05847 [AGB26017.1]
GH16
  Mycsm_00305 [AGB20760.1]
  Mycsm_04267 [AGB24515.1]
  Mycsm_05783 [AGB25955.1]
GH27
  Mycsm_05489 [AGB25679.1]
GH38
  Mycsm_00950 [AGB21377.1]
GH39
  Mycsm_01355 [AGB21767.1]
  Mycsm_04733 [AGB24958.1]
  Mycsm_04735 [AGB24959.1]
  Mycsm_05784 [AGB25956.1]
GH57
  Mycsm_02205 [AGB22557.1]
GH63
  Mycsm_06486 [AGB26627.1]
GH65
  Mycsm_01304 [AGB21721.1]
GH73
  Mycsm_03803 [AGB24074.1]
GH76
  Mycsm_00389 [AGB20842.1]
GH77
  Mycsm_03231 [AGB23539.1]
GH178
  Mycsm_06272 [AGB26425.1]
GH183
  Mycsm_00752 [AGB21192.1]
  Mycsm_05712 [AGB25886.1]
  Mycsm_06035 [AGB26199.1]
GH184
  Mycsm_07205 [AGB27299.1]
  Mycsm_07208 [AGB27302.1]
GHnc
  Mycsm_03134 [AGB23445.1]
  Mycsm_04220 [AGB24471.1]
  Mycsm_04221 [AGB24472.1]
  Mycsm_04855 [AGB25074.1]
  Mycsm_05155 [AGB25357.1]
  Mycsm_05171 [AGB25372.1]
  Mycsm_05469 [AGB25659.1]
  Mycsm_07063 [AGB27160.1]
  Mycsm_04421 [AGB24660.1]
  Mycsm_01614 [AGB22014.1]
GHnc+GH184+GH183
  Mycsm_06547 [AGB26684.1]
GT1
  Mycsm_00332 [AGB20785.1]
  Mycsm_00337 [AGB20790.1]
  Mycsm_00340 [AGB20793.1]
  Mycsm_00371 [AGB20824.1]
  Mycsm_02533 [AGB22868.1]
  Mycsm_04374 [AGB24618.1]
  Mycsm_04809 [AGB25028.1]
  Mycsm_04891 [AGB25110.1]
  Mycsm_00841 [AGB21272.1]
GT2
  Mycsm_00996 [AGB21422.1]
  Mycsm_05794 [AGB25966.1]
  Mycsm_00643 [AGB21089.1]
  Mycsm_00829 [AGB21262.1]
  Mycsm_01351 [AGB21763.1]
  Mycsm_01367 [AGB21779.1]
  Mycsm_03698 [AGB23974.1]
  Mycsm_04036 [AGB24293.1]
  Mycsm_04767 [AGB24989.1]
  Mycsm_05688 [AGB25864.1]
  Mycsm_05797 [AGB25969.1]
  Mycsm_05948 [AGB26115.1]
  Mycsm_06171 [AGB26325.1]
  Mycsm_06197 [AGB26351.1]
  Mycsm_06518 [AGB26658.1]
  Mycsm_06530 [AGB26670.1]
  Mycsm_06867 [AGB26971.1]
  Mycsm_00930 [AGB21357.1]
  Mycsm_06551 [AGB26688.1]
  Mycsm_06871 [AGB26975.1]
GT4
  Mycsm_03347 [AGB23650.1]
  Mycsm_00176 [AGB20637.1]
  Mycsm_00683 [AGB21129.1]
  Mycsm_03889 [AGB24153.1]
  Mycsm_06274 [AGB26427.1]
  Mycsm_00543 [AGB20993.1]
  Mycsm_00857 [AGB21287.1]
  Mycsm_00920 [AGB21347.1]
  Mycsm_01319 [AGB21734.1]
  Mycsm_01349 [AGB21761.1]
  Mycsm_01350 [AGB21762.1]
  Mycsm_01462 [AGB21871.1]
  Mycsm_02204 [AGB22556.1]
  Mycsm_02705 [AGB23034.1]
  Mycsm_04876 [AGB25095.1]
  Mycsm_00921 [AGB21348.1]
  Mycsm_00922 [AGB21349.1]
GT20
  Mycsm_05728 [AGB25902.1]
GT28
  Mycsm_03861 [AGB24125.1]
GT35
  Mycsm_04627 [AGB24859.1]
GT39
  Mycsm_05208 [AGB25409.1]
GT51
  Mycsm_05702 [AGB25877.1]
  Mycsm_05989 [AGB26154.1]
  Mycsm_06474 [AGB26615.1]
  Mycsm_06997 [AGB27098.1]
GT53
  Mycsm_06180 [AGB26334.1]
  Mycsm_06181 [AGB26335.1]
  Mycsm_06182 [AGB26336.1]
GT81
  Mycsm_04881 [AGB25100.1]
GT83
  Mycsm_00306 [AGB20761.1]
  Mycsm_03054 (possible fragment) [AGB23373.1]
GT85
  Mycsm_06179 [AGB26333.1]
GT87
  Mycsm_00548 [AGB20998.1]
  Mycsm_03882 [AGB24146.1]
GT89
  Mycsm_06194 [AGB26348.1]
GT119
  Mycsm_03862 [AGB24126.1]
  Mycsm_00023 [AGB20488.1]
CE1
  Mycsm_01563 [AGB21969.1]
  Mycsm_03189 [AGB23498.1]
  Mycsm_03306 [AGB23612.1]
  Mycsm_03380 [AGB23681.1]
  Mycsm_05118 [AGB25325.1]
  Mycsm_05355 [AGB25547.1]
  Mycsm_05403 [AGB25594.1]
  Mycsm_06191 [AGB26345.1]
  Mycsm_06192 [AGB26346.1]
  Mycsm_06193 [AGB26347.1]
  Mycsm_06612 [AGB26741.1]
CE4
  Mycsm_05064 [AGB25272.1]
CE5
  Mycsm_00722 [AGB21164.1]
  Mycsm_01082 [AGB21507.1]
  Mycsm_01083 [AGB21508.1]
  Mycsm_01084 [AGB21509.1]
  Mycsm_03143 [AGB23453.1]
  Mycsm_03967 [AGB24227.1]
  Mycsm_04838 [AGB25057.1]
  Mycsm_05710 [AGB25884.1]
  Mycsm_06078 [AGB26238.1]
  Mycsm_06393 [AGB26544.1]
CE9
  Mycsm_01698 [AGB22093.1]
CE14
  Mycsm_04927 [AGB25145.1]
  Mycsm_05078 [AGB25286.1]
CBM13
  Mycsm_06549 [AGB26686.1]
CBM48+GH13
  Mycsm_02944 [AGB23268.1]
  Mycsm_02946 [AGB23270.1]
  Mycsm_04629 [AGB24861.1]
  Mycsm_06296 [AGB26449.1]